Organism: Mycolicibacterium vulneris. Proteins placed by automatic annotation (unreviewed entries).

Sub-pathway: L-threonine from L-aspartate
Step 1 of 5: aspartate kinase (EC 2.7.2.4). Genes: B8W69_15655 (A0A1X2KY22)
  L-aspartate + ATP = 4-phospho-L-aspartate + ADP [RHEA:23776]
Step 2 of 5: aspartate-semialdehyde dehydrogenase (EC 1.2.1.11). Genes: asd (B8W69_15660, A0A1X2KY78)
  L-aspartate 4-semialdehyde + phosphate + NADP(+) = 4-phospho-L-aspartate + NADPH + H(+) [RHEA:24284]
Step 3 of 5: homoserine dehydrogenase (EC 1.1.1.3). Genes: B8W69_06265 (A0A1X2L9M7)
  L-homoserine + NAD(+) = L-aspartate 4-semialdehyde + NADH + H(+) [RHEA:15757]
  L-homoserine + NADP(+) = L-aspartate 4-semialdehyde + NADPH + H(+) [RHEA:15761]
Step 4 of 5: homoserine kinase (EC 2.7.1.39). Genes: thrB (B8W69_06275, A0A1X2L9Z2)
  L-homoserine + ATP = O-phospho-L-homoserine + ADP + H(+) [RHEA:13985]
Step 5 of 5: threonine synthase (EC 4.2.3.1). Genes: B8W69_06270 (A0A1X2L9G9)
  O-phospho-L-homoserine + H2O = L-threonine + phosphate [RHEA:10840]

Pathway: L-threonine biosynthesis (amino-acid biosynthesis) in Mycolicibacterium vulneris.
